Organism: Abyssicoccus albus. Proteins placed by automatic annotation (unreviewed entries).

Member: tRNA (guanine(46)-N(7))-methyltransferase (EC 2.1.1.33). Genes: trmB (EDD62_0308, A0A3N5BM87)
  guanosine(46) in tRNA + S-adenosyl-L-methionine = N(7)-methylguanosine(46) in tRNA + S-adenosyl-L-homocysteine [RHEA:42708]

Pathway: N(7)-methylguanine-tRNA biosynthesis (trna modification) in Abyssicoccus albus.
